IMP biosynthesis via salvage pathway in Actinacidiphila reveromycinica

Class: Purine metabolism. Proteins placed by automatic annotation (unreviewed entries).

Sub-pathway: IMP from hypoxanthine
Step 1 of 1: hypoxanthine phosphoribosyltransferase (EC 2.4.2.8). Genes: RVR_4033 (A0A7U3USW2)
  IMP + diphosphate = hypoxanthine + 5-phospho-alpha-D-ribose 1-diphosphate [RHEA:17973]
  GMP + diphosphate = guanine + 5-phospho-alpha-D-ribose 1-diphosphate [RHEA:25424]
